Nitrotoluene degradation - Erwinia persicina
KEGG pathway epe00633
Organism: Erwinia persicina (Prokaryotes > Bacteria > Enterobacteria > Erwinia)
Projected from a reference pathway through KEGG orthologs, so not all of it need apply to this organism.
Class: Metabolism > Xenobiotics biodegradation and metabolism

Reactions:
  Trinitrotoluene => 4-Hydroxylamino-2,6-dinitrotoluene. Trinitrotoluene + 2 NADPH + 2 H+ <=> 4-Hydroxylamino-2,6-dinitrotoluene + 2 NADP+ + H2O (R08014, EC 1.-.-.-). Catalysed by nitroreductase: CI789_11360; N-ethylmaleimide reductase: CI789_08905, CI789_05255, CI789_05825, CI789_05315, CI789_22760, CI789_05715.
  Trinitrotoluene => 4-Hydroxylamino-2,6-dinitrotoluene. Trinitrotoluene + 2 NADH + 2 H+ <=> 4-Hydroxylamino-2,6-dinitrotoluene + 2 NAD+ + H2O (R08017, EC 1.-.-.-). Catalysed by nitroreductase: CI789_11360; N-ethylmaleimide reductase: CI789_08905, CI789_05255, CI789_05825, CI789_05315, CI789_22760, CI789_05715.
  Trinitrotoluene => 2-Hydroxylamino-4,6-dinitrotoluene. Trinitrotoluene + 2 NADH + 2 H+ <=> 2-Hydroxylamino-4,6-dinitrotoluene + 2 NAD+ + H2O (R08042, EC 1.-.-.-). Catalysed by nitroreductase: CI789_11360; N-ethylmaleimide reductase: CI789_08905, CI789_05255, CI789_05825, CI789_05315, CI789_22760, CI789_05715.
